Protoporphyrin-IX biosynthesis in Octodon degus

Class: Porphyrin-containing compound metabolism. Proteins placed by automatic annotation (unreviewed entries).

Sub-pathway: 5-aminolevulinate from glycine
Step 1 of 1: 5-aminolevulinate synthase (EC 2.3.1.37). Genes: Alas1 (A0A6P3EJ05), Alas2 (A0A6P6DVY9)
  succinyl-CoA + glycine + H(+) = 5-aminolevulinate + CO2 + CoA [RHEA:12921]

Sub-pathway: coproporphyrinogen-III from 5-aminolevulinate
Step 1 of 4: porphobilinogen synthase (EC 4.2.1.24). Genes: Alad (A0A6P3FIW3)
  2 5-aminolevulinate = porphobilinogen + 2 H2O + H(+) [RHEA:24064]
Step 2 of 4: hydroxymethylbilane synthase (EC 2.5.1.61). Genes: Hmbs (A0A6P3FF67)
  4 porphobilinogen + H2O = hydroxymethylbilane + 4 NH4(+) [RHEA:13185]
Step 3 of 4: uroporphyrinogen-III synthase (EC 4.2.1.75). Genes: Uros (A0A6P6DX43)
  hydroxymethylbilane = uroporphyrinogen III + H2O [RHEA:18965]
Step 4 of 4: uroporphyrinogen decarboxylase (EC 4.1.1.37). Genes: Urod (A0A6P3FGJ1)
  uroporphyrinogen III + 4 H(+) = coproporphyrinogen III + 4 CO2 [RHEA:19865]
  uroporphyrinogen I + 4 H(+) = coproporphyrinogen I + 4 CO2 [RHEA:31239]

Sub-pathway: protoporphyrinogen-IX from coproporphyrinogen-III (O2 route)
Step 1 of 1: coproporphyrinogen oxidase (EC 1.3.3.3). Genes: Cpox (A0A6P3F1B3)
  coproporphyrinogen III + O2 + 2 H(+) = protoporphyrinogen IX + 2 CO2 + 2 H2O [RHEA:18257]

Sub-pathway: protoporphyrin-IX from protoporphyrinogen-IX
Step 1 of 1: protoporphyrinogen oxidase (EC 1.3.3.4). Genes: Ppox (A0A6P6D660)
  protoporphyrinogen IX + 3 O2 = protoporphyrin IX + 3 H2O2 [RHEA:25576]
